Solute transport > carrier-mediated transport > nucleoside transporter (ENT)
Carica papaya, MapMan bin assignment (PLAZA 5.0)

Identifier: 24.2.16
Parent bin: Solute transport > carrier-mediated transport

Genes assigned to this bin (4):
Cpa.g.sc27.139, Cpa.g.sc34.66, Cpa.g.sc46.12, Cpa.g.sc69.18
